Fructose and mannose metabolism in Streptomyces nanshensis SCSIO 10429
Subsystem of EMBL GEMs Streptomyces nanshensis SCSIO 10429, a genome-scale metabolic model of Streptomyces nanshensis SCSIO 10429. It holds 3 reactions and 6 genes.
The model file names no subsystems; reactions are grouped by the subsystem or pathway that their identifiers have in BiGG, VMH, KEGG or MetaCyc, so a group may be only a fragment of its pathway.

1. Mannose 1 phosphate guanylyltransferase (MAN1PT), EC 2.7.7.13
   GTP + H+ + D-Mannose 1-phosphate => GDP-D-mannose + Diphosphate  (cytosol)
   Genes: WP_070014371.1 or WP_070017516.1 or WP_070018178.1 or WP_070018405.1

2. L-rhamnose transport via proton symport (RMNt)
   H+ [extracellular space] + L-Rhamnose [extracellular space] => H+ [cytosol] + L-Rhamnose [cytosol]

3. D sorbitol dehydrogenase  D fructose producing (SBTD_D2), EC 1.1.1.15
   NAD+ + D-Sorbitol => D-Fructose + H+ + NADH  (cytosol)
   Genes: WP_070018914.1 or WP_070019632.1